One subsystem of KBase model GCF_000153165.2, a genome-scale metabolic model of Maribacter sp. HTCC2170: 13 reactions and 13 genes.
The model file names no subsystems; reactions are grouped by the subsystem or pathway that their identifiers have in BiGG, VMH, KEGG or MetaCyc, so a group may be only a fragment of its pathway.

reaction | equation | compartment | EC | gene rule | PMID
acetyl-CoA:L-serine O-acetyltransferase | Acetyl-CoA + L-Serine => CoA + O-Acetyl-L-serine | cytosol | 2.3.1.30 | FB2170_RS12255 | -
O3-acetyl-L-serine:hydrogen-sulfide 2-amino-2-carboxyethyltransferase | H2S + O-Acetyl-L-serine => Acetate + L-Cysteine | cytosol | 2.5.1.47, 2.5.1.65 | FB2170_RS12250 | -
O-Acetyl-L-homoserine succinate-lyase (adding cysteine) | L-Cysteine + O-Acetyl-L-homoserine <=> Acetate + H+ + Cystathionine | cytosol | 2.5.1.48 | FB2170_RS05685 | -
L-Cysteine hydrogen-sulfide-lyase (deaminating; pyruvate-forming) | H2O + L-Cysteine => NH3 + Pyruvate + H+ + H2S | cytosol | 4.1.99.1, 4.4.1.1, 4.4.1.28 | FB2170_RS11640 | -
O4-succinyl-L-homoserine:hydrogen sulfide S-(3-amino-3-carboxypropyl)transferase | H2S + O-Succinyl-L-homoserine => Succinate + Homocysteine | cytosol | 2.5.1.-, 2.5.1.48 | FB2170_RS01085 and FB2170_RS01095 | -
O-Succinyl-L-homoserine succinate-lyase (deaminating; 2-oxobutanoate-forming) | H2O + O-Succinyl-L-homoserine <=> NH3 + Succinate + H+ + 2-Oxobutyrate | cytosol | 2.5.1.48, 4.3.1.- | FB2170_RS05685 | -
5-Methyltetrahydrofolate:L-homocysteine S-methyltransferase | Homocysteine + 5-Methyltetrahydrofolate <=> L-Methionine + Tetrahydrofolate | cytosol | 2.1.1.13 | FB2170_RS01035 | -
ATP:L-methionine S-adenosyltransferase | H2O + ATP + L-Methionine => Phosphate + PPi + S-Adenosyl-L-methionine + H+ | cytosol | 2.5.1.6 | FB2170_RS01100 | -
L-methionine:oxidized-thioredoxin S-oxidoreductase | H2O + L-Methionine + trdox <=> L-Methionine S-oxide + trdrd | cytosol | 1.8.4.13, 1.8.4.14 | FB2170_RS02840 and FB2170_RS02015 and FB2170_RS09620 | -
O-acetyl-L-homoserine acetate-lyase (L-homocysteine forming) | H2S2O3 + O-Acetyl-L-homoserine + trdrd => Acetate + H+ + Sulfite + Homocysteine + trdox | cytosol | - | FB2170_RS01085 and FB2170_RS01095 | -
S-Adenosyl-L-homocysteine hydrolase | H2O + S-Adenosyl-homocysteine <=> Homocysteine + Adenosine | cytosol | 3.3.1.1 | FB2170_RS08665 | -
2-keto-4-methylthiobutyrate transamination | L-Glutamate + 4-methylthio 2-oxobutyrate <=> 2-Oxoglutarate + L-Methionine | cytosol | 2.6.1.5, 2.6.1.57 | FB2170_RS06645 | -
O-acetyl-L-homoserine:hydrogen sulfide S-(3-amino-3-carboxypropyl)transferase | H2S + O-Acetyl-L-homoserine => Acetate + Homocysteine | cytosol | 2.5.1.49, 4.2.99.10 | FB2170_RS01085 and FB2170_RS01095 | -

Genes: FB2170_RS12255, FB2170_RS12250, FB2170_RS01085, FB2170_RS01095, FB2170_RS11640, FB2170_RS01100, FB2170_RS05685, FB2170_RS02840, FB2170_RS02015, FB2170_RS09620, FB2170_RS06645, FB2170_RS01035, FB2170_RS08665

Subsystem: Cysteine and methionine metabolism